Organism: Pisum sativum
Source: MapMan bin assignment (PLAZA 5.0)

Genes assigned to this bin (2):
- Psat4g148800
- Psat4g148840

MapMan bin: Secondary metabolism > terpenoids > carotenoid biosynthesis > apocarotenoids > class-CCD1 carotenoid cleavage dioxygenase
Identifier: 9.1.6.3.1
Parent bin: Secondary metabolism > terpenoids > carotenoid biosynthesis > apocarotenoids
